A KEGG organism pathway
Organism: Roseiflexus sp. RS-1 (Prokaryotes > Bacteria > Chloroflexota > Roseiflexus)
Projected from a reference pathway through KEGG orthologs, so not all of it need apply to this organism.

[Reaction sequence 1]
(1) Propanoyl-CoA => (S)-Methylmalonyl-CoA. ATP + Propanoyl-CoA + HCO3- <=> ADP + Orthophosphate + (S)-Methylmalonyl-CoA (R01859, EC 6.4.1.3). Catalysed by acetyl-CoA/propionyl-CoA/long-chain acyl-CoA carboxylase, biotin carboxylase, biotin carboxyl carrier protein: RoseRS_3603.
(2) (S)-Methylmalonyl-CoA <=> (R)-Methylmalonyl-CoA. (R)-Methylmalonyl-CoA <=> (S)-Methylmalonyl-CoA (R02765, EC 5.1.99.1). Catalysed by methylmalonyl-CoA/ethylmalonyl-CoA epimerase: RoseRS_0480.
(3) (R)-Methylmalonyl-CoA <=> Succinyl-CoA (R00833, EC 5.4.99.2). Catalysed by methylmalonyl-CoA mutase: RoseRS_0545, RoseRS_0544; methylmalonyl-CoA mutase, N-terminal domain: RoseRS_0214; methylmalonyl-CoA mutase, C-terminal domain: RoseRS_2024.

[Further reactions]
  Propanoyl-CoA <=> Propionyladenylate. Propionyladenylate + CoA <=> AMP + Propanoyl-CoA (R00926, EC 6.2.1.1). Catalysed by acetyl-CoA synthetase: RoseRS_2004, RoseRS_2003.
  Propionyladenylate <=> Propanoate. ATP + Propanoate <=> Diphosphate + Propionyladenylate (R01354, EC 6.2.1.1). Catalysed by acetyl-CoA synthetase: RoseRS_2004, RoseRS_2003.
  Propanoate <=> Propanoyl-CoA. ATP + Propanoate + CoA <=> ADP + Orthophosphate + Propanoyl-CoA (R00920, EC 6.2.1.13). Catalysed by acetate---CoA ligase (ADP-forming): RoseRS_4534.
  Thiamin diphosphate + 2-Oxobutanoate => 2-(alpha-Hydroxypropyl)thiamine diphosphate. 2-Oxobutanoate + Thiamin diphosphate <=> 2-(alpha-Hydroxypropyl)thiamine diphosphate + CO2 (R10996, EC 1.2.4.4). Catalysed by 2-oxoisovalerate dehydrogenase E1 component subunit alpha: RoseRS_2415; 2-oxoisovalerate dehydrogenase E1 component subunit beta: RoseRS_2416.
  2-(alpha-Hydroxypropyl)thiamine diphosphate + Enzyme N6-(lipoyl)lysine <=> Enzyme N6-(S-propyldihydrolipoyl)lysine + Thiamin diphosphate (R10997, EC 1.2.4.4). Catalysed by 2-oxoisovalerate dehydrogenase E1 component subunit alpha: RoseRS_2415; 2-oxoisovalerate dehydrogenase E1 component subunit beta: RoseRS_2416.
  Enzyme N6-(S-propyldihydrolipoyl)lysine => Enzyme N6-(dihydrolipoyl)lysine + Propanoyl-CoA. Propanoyl-CoA + Enzyme N6-(dihydrolipoyl)lysine <=> CoA + Enzyme N6-(S-propyldihydrolipoyl)lysine (R10998, EC 2.3.1.168). Catalysed by 2-oxoisovalerate dehydrogenase E2 component (dihydrolipoyl transacylase): RoseRS_1675.
  Enzyme N6-(dihydrolipoyl)lysine => Enzyme N6-(lipoyl)lysine. Enzyme N6-(dihydrolipoyl)lysine + NAD+ <=> Enzyme N6-(lipoyl)lysine + NADH + H+ (R07618, EC 1.8.1.4). Catalysed by dihydrolipoyl dehydrogenase: RoseRS_3003.
  Propenoyl-CoA => Propanoyl-CoA. Propanoyl-CoA + NADP+ <=> Propenoyl-CoA + NADPH + H+ (R00919, EC 1.3.1.-). Catalysed by acrylyl-CoA reductase (NADPH): RoseRS_3205.
  beta-Alanine <=> 3-Oxopropanoate. beta-Alanine + 2-Oxoglutarate <=> 3-Oxopropanoate + L-Glutamate (R00908, EC 2.6.1.19). Catalysed by 4-aminobutyrate aminotransferase: RoseRS_1738, RoseRS_3926; 4-aminobutyrate aminotransferase / (S)-3-amino-2-methylpropionate transaminase / 5-aminovalerate transaminase: RoseRS_4570.
  Acetyl-CoA => Malonyl-CoA. ATP + Acetyl-CoA + HCO3- <=> ADP + Orthophosphate + Malonyl-CoA (R00742, EC 6.4.1.2). Catalysed by acetyl-CoA carboxylase, biotin carboxylase subunit: RoseRS_3203, RoseRS_2908; acetyl-CoA carboxylase carboxyl transferase subunit alpha: RoseRS_0393, RoseRS_3200; acetyl-CoA carboxylase carboxyl transferase subunit beta: RoseRS_3199, RoseRS_0392; acetyl-CoA carboxylase biotin carboxyl carrier protein: RoseRS_3172; acetyl-CoA/propionyl-CoA/long-chain acyl-CoA carboxylase, biotin carboxylase, biotin carboxyl carrier protein: RoseRS_3603.
  Malonyl-CoA => 3-Oxopropanoate. 3-Oxopropanoate + CoA + NADP+ <=> Malonyl-CoA + NADPH + H+ (R00740, EC 1.2.1.75). Catalysed by malonyl-CoA reductase / 3-hydroxypropionate dehydrogenase (NADP+): RoseRS_3201.
  Succinate <=> Succinyl-CoA. ATP + Succinate + CoA <=> ADP + Orthophosphate + Succinyl-CoA (R00405, EC 6.2.1.5). Catalysed by succinyl-CoA synthetase alpha subunit: RoseRS_3250; succinyl-CoA synthetase beta subunit: RoseRS_3930.
  Glycerone phosphate => Methylglyoxal. Glycerone phosphate <=> Methylglyoxal + Orthophosphate (R01016, EC 4.2.3.3). Catalysed by methylglyoxal synthase: RoseRS_1706.

The pathway described above: Propanoate metabolism - Roseiflexus sp. RS-1
KEGG pathway rrs00640
Class: Metabolism > Carbohydrate metabolism
